alpha-Linolenic acid metabolism - Metabacillus endolithicus
KEGG pathway menl00592
Organism: Metabacillus endolithicus (Prokaryotes > Bacteria > Bacilli > Metabacillus)
Genes are placed on KEGG's reference pathway by orthology. The organism may not use every step.
Class: Metabolism > Lipid metabolism

Reactions
* 3-Oxo-OPC8-CoA => OPC6-CoA. OPC6-CoA + Acetyl-CoA <=> CoA + 3-Oxo-OPC8-CoA (R07891, EC 2.3.1.16). Catalysed by acetyl-CoA acyltransferase: MVE64_08965.
* 3-Oxo-OPC6-CoA => OPC4-CoA. OPC4-CoA + Acetyl-CoA <=> CoA + 3-Oxo-OPC6-CoA (R07895, EC 2.3.1.16). Catalysed by acetyl-CoA acyltransferase: MVE64_08965.
* 3-Oxo-OPC4-CoA => (+)-7-Isojasmonic acid CoA. (+)-7-Isojasmonic acid CoA + Acetyl-CoA <=> CoA + 3-Oxo-OPC4-CoA (R07899, EC 2.3.1.16). Catalysed by acetyl-CoA acyltransferase: MVE64_08965.
